Quorum sensing - Francisella persica
KEGG pathway fper02024
Organism: Francisella persica (Prokaryotes > Bacteria > other Gammaproteobacteria > Francisella)
Projected from a reference pathway through KEGG orthologs, so not all of it need apply to this organism.
Class: Cellular Processes > Cellular community - prokaryotes

Quorum sensing (QS) is a regulatory system that allows bacteria to share information about cell density and adjust gene expression accordingly. All QS bacteria produce and release chemical signal molecules called autoinducers (AIs) that increase in concentration as a function of cell density. The most commonly studied AIs belong to one of the following three categories: acylated homoserine lactones, also referred to as AI-1, used by Gram-negative bacteria; peptide signals, used by Gram-positive bacteria; and AI-2, used by both Gram-negative and Gram-positive bacteria. QS can be divided into at least 4 steps: production of AIs by the bacterial cell; release of AIs, either actively or passively, into the surrounding environment; recognition of AIs by specific receptors; and leading to changes in gene regulation once they exceed a threshold concentration. The processes controlled by QS include virulence, competence, conjugation, antibiotic production, motility, sporulation, and biofilm formation.

Interactions and regulation (reference wiring, genes placed by orthology)
ACH24_00025 [qseC] activates ACH24_00650 [qseB] by phosphorylation.

Genes
ACH24_03665: RNA-binding protein Hfq [K03666]
ACH24_03300: anthranilate synthase subunit II [K01658; EC 4.1.3.27]
ACH24_01950: phospho-2-dehydro-3-deoxyheptonate aldolase [K01626; EC 2.5.1.54]
ACH24_00025: ATPase [K07645; EC 2.7.13.3]
ACH24_00650: regulator [K07666]
ACH24_01780: amino acid transporter [K20265]
ACH24_01975: amino acid:proton antiporter [K20265]
ACH24_04335: long-chain fatty acid--CoA ligase [K01897; EC 6.2.1.3]
ACH24_05885: pyrimidine reductase [K11752; EC 3.5.4.26, 1.1.1.193]
ACH24_06060: membrane protein [K03217]
ACH24_00200: preprotein translocase subunit SecE [K03073]
ACH24_06755: preprotein translocase subunit SecG [K03075]
secY (ACH24_05235): preprotein translocase subunit SecY [K03076]
ACH24_02835: preprotein translocase subunit YajC [K03210]
secA (ACH24_03005): preprotein translocase subunit SecA [K03070; EC 7.4.2.8]
ACH24_00120: cell division protein FtsY [K03110]
ACH24_00465: preprotein translocase subunit SecB [K03071]
ACH24_05860: preprotein translocase subunit SecB [K03071]
ACH24_01955: signal recognition particle [K03106; EC 3.6.5.4]
